MapMan bin: RNA processing > organelle machinery > RNA modification > A-to-I RNA editing > chloroplast-tRNA adenosine deaminase
Species: Oryza sativa Japonica Group
Database: MapMan bin assignment (MapMan store resource 541)
Identifier: 16.6.2.3.1
Parent bin: RNA processing > organelle machinery > RNA modification > A-to-I RNA editing

Genes assigned to this bin (1):
- LOC4341078 (tRNA(adenine(34)) deaminase, chloroplastic)
